Terpenoid backbone biosynthesis - Methanofollis formosanus
KEGG pathway mfk00900
Organism: Methanofollis formosanus (Prokaryotes > Archaea > Methanobacteriota > Methanofollis)
Genes are placed on KEGG's reference pathway by orthology. The organism may not use every step.
Only part of this genome's gene assignments is listed here.
Class: Metabolism > Metabolism of terpenoids and polyketides

C5 isoprenoid biosynthesis, mevalonate pathway, archaea (module M00849, complete in this genome)
1. Acetyl-CoA <=> Acetoacetyl-CoA. 2 Acetyl-CoA <=> CoA + Acetoacetyl-CoA (R00238, EC 2.3.1.9). Catalysed by acetyl-CoA C-acetyltransferase: E2N92_08670.
2. Acetoacetyl-CoA + Acetyl-CoA => (S)-3-Hydroxy-3-methylglutaryl-CoA. (S)-3-Hydroxy-3-methylglutaryl-CoA + CoA <=> Acetyl-CoA + H2O + Acetoacetyl-CoA (R01978, EC 2.3.3.10). Catalysed by hydroxymethylglutaryl-CoA synthase: E2N92_08675.
3. (S)-3-Hydroxy-3-methylglutaryl-CoA => (R)-Mevalonate. (R)-Mevalonate + CoA + 2 NADP+ <=> (S)-3-Hydroxy-3-methylglutaryl-CoA + 2 NADPH + 2 H+ (R02082, EC 1.1.1.34). Catalysed by hydroxymethylglutaryl-CoA reductase (NADPH): hmgA (E2N92_08655).
4. (R)-Mevalonate => (R)-5-Phosphomevalonate. ATP + (R)-Mevalonate <=> ADP + (R)-5-Phosphomevalonate (R02245, EC 2.7.1.36). Catalysed by mevalonate kinase: mvk (E2N92_09765).
5. (R)-5-Phosphomevalonate => trans-Anhydromevalonate 5-phosphate. (R)-5-Phosphomevalonate <=> trans-Anhydromevalonate 5-phosphate + H2O (R12894, EC 4.2.1.182). Catalysed by phosphomecalonate degydratase small subunit: E2N92_00350; phosphomecalonate degydratase large subunit: E2N92_06910.
6. trans-Anhydromevalonate 5-phosphate => Isopentenyl phosphate. trans-Anhydromevalonate 5-phosphate <=> Isopentenyl phosphate + CO2 (R12895, EC 4.1.1.126). Catalysed by flavin prenyltransferase: E2N92_06900; anhydromevalonate phosphate decarboxylase: E2N92_06905.
7. From the product of step 3: (R)-Mevalonate => (R)-Mevalonate 3-phosphate. Reaction R10779.
8. (R)-Mevalonate 3-phosphate => (R)-Mevalonate 3,5-bisphosphate. Reaction R10780.
9. (R)-Mevalonate 3,5-bisphosphate => Isopentenyl phosphate. Reaction R10781.
10. Isopentenyl phosphate => Isopentenyl diphosphate. ATP + Isopentenyl phosphate <=> ADP + Isopentenyl diphosphate (R10093, EC 2.7.4.26). Catalysed by isopentenyl phosphate kinase: E2N92_09760.
11. Isopentenyl diphosphate <=> Dimethylallyl diphosphate (R01123, EC 5.3.3.2). Catalysed by isopentenyl-diphosphate Delta-isomerase: E2N92_09755.

C10-C20 isoprenoid biosynthesis, bacteria (module M00364, complete in this genome)
1. Dimethylallyl diphosphate + Isopentenyl diphosphate => Geranyl diphosphate. Dimethylallyl diphosphate + Isopentenyl diphosphate <=> Diphosphate + Geranyl diphosphate (R01658, EC 2.5.1.1). Catalysed by geranylgeranyl diphosphate synthase, type I: E2N92_09745.
2. Geranyl diphosphate + Isopentenyl diphosphate => trans,trans-Farnesyl diphosphate. Geranyl diphosphate + Isopentenyl diphosphate <=> Diphosphate + trans,trans-Farnesyl diphosphate (R02003, EC 2.5.1.10). Catalysed by geranylgeranyl diphosphate synthase, type I: E2N92_09745.
3. trans,trans-Farnesyl diphosphate + Isopentenyl diphosphate => Geranylgeranyl diphosphate. trans,trans-Farnesyl diphosphate + Isopentenyl diphosphate <=> Diphosphate + Geranylgeranyl diphosphate (R02061, EC 2.5.1.29). Catalysed by geranylgeranyl diphosphate synthase, type I: E2N92_09745.

Further reactions
- trans,trans-Farnesyl diphosphate => di-trans,poly-cis-Undecaprenyl diphosphate. trans,trans-Farnesyl diphosphate + 8 Isopentenyl diphosphate <=> di-trans,poly-cis-Undecaprenyl diphosphate + 8 Diphosphate (R06447, EC 2.5.1.31). Catalysed by undecaprenyl diphosphate synthase: E2N92_09940.
- Geranylgeranyl diphosphate => tritrans,heptacis-Undecaprenyl diphosphate. Geranylgeranyl diphosphate + 7 Isopentenyl diphosphate <=> 7 Diphosphate + tritrans,heptacis-Undecaprenyl diphosphate (R09730, EC 2.5.1.89). Catalysed by tritrans,polycis-undecaprenyl-diphosphate synthase [geranylgeranyl-diphosphate specific]: uppS (E2N92_09930).

Modules complete in this genome
- C10-C20 isoprenoid biosynthesis, bacteria (M00364)
- C10-C20 isoprenoid biosynthesis, archaea (M00365)
- C5 isoprenoid biosynthesis, mevalonate pathway, archaea (M00849)
